Purine nucleoside salvage in Aerococcus suis

Class: Purine metabolism. Proteins placed by automatic annotation (unreviewed entries).

Member: purine-nucleoside phosphorylase (EC 2.4.2.1). Genes: SAMN04487984_0532 (A0A1W1YBC9)
  a purine 2'-deoxy-D-ribonucleoside + phosphate = a purine nucleobase + 2-deoxy-alpha-D-ribose 1-phosphate [RHEA:36431]
